Thiamine metabolism in unclassified Fusobacterium (metagenomic species pangenome msp_1044)
Subsystem of Gut microbiome atlas model msp_1044, a genome-scale metabolic model of unclassified Fusobacterium (metagenomic species pangenome msp_1044). It holds 11 reactions.
The model file names no subsystems; reactions are grouped by the subsystem or pathway that their identifiers have in BiGG, VMH, KEGG or MetaCyc, so a group may be only a fragment of its pathway.

1. 1-Deoxy-D-xylulose-5-phosphate pyruvate-lyase (carboxylating), EC 2.2.1.7
   Pyruvate + H+ + Glyceraldehyde3-phosphate → CO2 + 1-deoxy-D-xylulose5-phosphate  (cytosol)

2. L-cysteine:[ThiI] sulfurtransferase, EC 2.8.1.7
   L-Cysteine + C15811 ⇌ L-Alanine + C15812  (cytosol)

3. Thiamin diphosphate phosphohydrolase, EC 3.6.1.15
   H2O + TPP → Phosphate + H+ + Thiamine phosphate  (cytosol)

4. thiamin phosphatase, extracellular, EC 3.1.3.-, 3.1.3.2
   H2O + Thiamine phosphate → Phosphate + H+ + Thiamin  (cytosol)

5. ATP:thiamin pyrophosphotransferase, EC 2.7.6.2
   ATP + Thiamin → AMP + TPP  (cytosol)

6. ATP:thiamin pyrophosphotransferase, EC 2.7.4.15, 2.7.6.2
   ATP + TPP ⇌ ADP + Thiamin triphosphate  (cytosol)

7. Thiamin hydrolase, EC 3.5.99.2
   H2O + Thiamin → H+ + Toxopyrimidine + 4-Methyl-5--2-hydroxyethyl-thiazole  (cytosol)

8. ATP:4-amino-5-hydroxymethyl-2-methylpyrimidine 5-phosphotransferase, EC 2.7.1.49
   ATP + Toxopyrimidine → ADP + 4-Amino-5-phosphomethyl-2-methylpyrimidine  (cytosol)

9. ATP:4-amino-2-methyl-5-phosphomethylpyrimidine phosphotransferase, EC 2.7.4.7
   ATP + 4-Amino-5-phosphomethyl-2-methylpyrimidine ⇌ ADP + 4-Amino-2-methyl-5-diphosphomethylpyrimidine  (cytosol)

10. 2-Methyl-4-amino-5-hydroxymethylpyrimidine-diphosphate:4-methyl-5-, EC 2.5.1.3
   H+ + 4-Methyl-5--2-phosphoethyl-thiazole + 4-Amino-2-methyl-5-diphosphomethylpyrimidine ⇌ PPi + Thiamine phosphate  (cytosol)

11. ATP:4-methyl-5-(2-hydroxyethyl)-thiazole 2-phosphotransferase, EC 2.7.1.50
   ATP + 4-Methyl-5--2-hydroxyethyl-thiazole → ADP + 4-Methyl-5--2-phosphoethyl-thiazole  (cytosol)